One subsystem of AGORA2 Bacillus massiliosenegalensis JC6, a genome-scale metabolic model of Bacillus massiliosenegalensis JC6, version 2.01: 137 reactions and 179 genes (part 1 of 2).

1. 1,2 diacylglycerol transport (extracellular to cytoplasm, n-C18:0)
   1,2-Diacyl-sn-glycerol (dioctadecanoyl, n-C18:0) [extracellular space] -> 1,2-Diacyl-sn-glycerol (dioctadecanoyl, n-C18:0) [cytosol]

2. meso-2,6-Diaminoheptanedioate transport via proton symport, reversible
   meso-2,6-Diaminoheptanedioate [extracellular space] + H+ [extracellular space] <-> meso-2,6-Diaminoheptanedioate [cytosol] + H+ [cytosol]

3. 3-Hydroxyphenylacetate transport in via proton symport reversible
   3-Hydroxyphenylacetate [extracellular space] + H+ [extracellular space] <-> 3-Hydroxyphenylacetate [cytosol] + H+ [cytosol]

4. (3,4-dihydroxyphenyl)acetate transport in via proton symport reversible
   (3,4-dihydroxyphenyl)acetate [extracellular space] + H+ [extracellular space] <-> (3,4-dihydroxyphenyl)acetate [cytosol] + H+ [cytosol]

5. Acetaldehyde Reversible Transport
   Acetaldehyde [extracellular space] <-> Acetaldehyde [cytosol]

6. N-acetylglucosamine transport via proton symport irreversible
   N-acetyl-D-glucosamine [extracellular space] + H+ [extracellular space] -> N-acetyl-D-glucosamine [cytosol] + H+ [cytosol]

7. N-Acetyl-D-glucosamine transport via PEP:Pyr PTS, EC 2.7.1.69
   N-acetyl-D-glucosamine [extracellular space] + Phosphoenolpyruvate [cytosol] -> N-acetyl-D-glucosamine 6-phosphate(2-) [cytosol] + Pyruvate [cytosol]
   Genes: BMSHG_RS09410 and BMSHG_RS09410 and unknown gene and BMSHG_RS03245

8. acetate transporter
   Acetate [extracellular space] <-> Acetate [cytosol]

9. Adenosylcobalamin transport via ABC system
   Adenosylcobalamin [extracellular space] + ATP [cytosol] + H2O [cytosol] -> Adenosylcobalamin [cytosol] + ADP [cytosol] + H+ [cytosol] + phosphate [cytosol]
   Genes: (BMSHG_RS03920 or BMSHG_RS21010) and (BMSHG_RS21000 or BMSHG_RS03925) and (BMSHG_RS03930 or BMSHG_RS21005)

10. 2-oxoglutarate reversible transport via symport
   2-Oxoglutarate [extracellular space] + H+ [extracellular space] <-> 2-Oxoglutarate [cytosol] + H+ [cytosol]
   Genes: BMSHG_RS07115

11. L-alanyl-L-aspartate transport via ABC system
   L-alanyl-L-aspartate [extracellular space] + ATP [cytosol] + H2O [cytosol] -> ADP [cytosol] + L-alanyl-L-aspartate [cytosol] + H+ [cytosol] + phosphate [cytosol]
   Genes: (BMSHG_RS00520 or BMSHG_RS03875 or BMSHG_RS01485 or BMSHG_RS04430 or BMSHG_RS07165 or BMSHG_RS23115 or BMSHG_RS13450 or BMSHG_RS19135 or BMSHG_RS04485) or (BMSHG_RS03850 or BMSHG_RS04475 or BMSHG_RS00530 or BMSHG_RS04440) or (BMSHG_RS23120 or BMSHG_RS13455 or BMSHG_RS01490 or BMSHG_RS04435 or BMSHG_RS19140 or BMSHG_RS03880 or BMSHG_RS04490) or BMSHG_RS13445 or (BMSHG_RS01505 or BMSHG_RS04450 or BMSHG_RS00540 or BMSHG_RS04470 or BMSHG_RS03865 or BMSHG_RS19130)

12. L-alanyl-L-glutamine transport via ABC system
   L-alanyl-L-glutamine [extracellular space] + ATP [cytosol] + H2O [cytosol] -> ADP [cytosol] + L-alanyl-L-glutamine [cytosol] + H+ [cytosol] + phosphate [cytosol]
   Genes: (BMSHG_RS04485 or BMSHG_RS19135 or BMSHG_RS13450 or BMSHG_RS23115 or BMSHG_RS04430 or BMSHG_RS07165 or BMSHG_RS00520 or BMSHG_RS03875 or BMSHG_RS01485) or (BMSHG_RS00530 or BMSHG_RS04440 or BMSHG_RS04475 or BMSHG_RS03850) or (BMSHG_RS04490 or BMSHG_RS03880 or BMSHG_RS04435 or BMSHG_RS19140 or BMSHG_RS23120 or BMSHG_RS01490 or BMSHG_RS13455) or BMSHG_RS13445 or (BMSHG_RS03865 or BMSHG_RS04470 or BMSHG_RS19130 or BMSHG_RS01505 or BMSHG_RS00540 or BMSHG_RS04450)

13. L-alanyl-L-glutamate transport via ABC system
   L-alanyl-L-glutamate [extracellular space] + ATP [cytosol] + H2O [cytosol] -> ADP [cytosol] + L-alanyl-L-glutamate [cytosol] + H+ [cytosol] + phosphate [cytosol]
   Genes: (BMSHG_RS04485 or BMSHG_RS23115 or BMSHG_RS13450 or BMSHG_RS19135 or BMSHG_RS04430 or BMSHG_RS07165 or BMSHG_RS00520 or BMSHG_RS03875 or BMSHG_RS01485) or (BMSHG_RS04440 or BMSHG_RS00530 or BMSHG_RS04475 or BMSHG_RS03850) or (BMSHG_RS03880 or BMSHG_RS04490 or BMSHG_RS23120 or BMSHG_RS13455 or BMSHG_RS01490 or BMSHG_RS04435 or BMSHG_RS19140) or BMSHG_RS13445 or (BMSHG_RS01505 or BMSHG_RS00540 or BMSHG_RS04450 or BMSHG_RS04470 or BMSHG_RS03865 or BMSHG_RS19130)

14. L-alanylglycine transport via ABC system
   L-alanylglycine [extracellular space] + ATP [cytosol] + H2O [cytosol] -> ADP [cytosol] + L-alanylglycine [cytosol] + H+ [cytosol] + phosphate [cytosol]
   Genes: (BMSHG_RS04485 or BMSHG_RS23115 or BMSHG_RS19135 or BMSHG_RS13450 or BMSHG_RS04430 or BMSHG_RS07165 or BMSHG_RS00520 or BMSHG_RS03875 or BMSHG_RS01485) or (BMSHG_RS04475 or BMSHG_RS03850 or BMSHG_RS00530 or BMSHG_RS04440) or (BMSHG_RS23120 or BMSHG_RS01490 or BMSHG_RS13455 or BMSHG_RS04435 or BMSHG_RS19140 or BMSHG_RS03880 or BMSHG_RS04490) or BMSHG_RS13445 or (BMSHG_RS01505 or BMSHG_RS04450 or BMSHG_RS00540 or BMSHG_RS03865 or BMSHG_RS04470 or BMSHG_RS19130)

15. L-alanyl-L-histidine transport via ABC system
   L-alanyl-L-histidine [extracellular space] + ATP [cytosol] + H2O [cytosol] -> ADP [cytosol] + L-alanyl-L-histidine [cytosol] + H+ [cytosol] + phosphate [cytosol]
   Genes: (BMSHG_RS19135 or BMSHG_RS13450 or BMSHG_RS23115 or BMSHG_RS04485 or BMSHG_RS01485 or BMSHG_RS03875 or BMSHG_RS00520 or BMSHG_RS07165 or BMSHG_RS04430) or (BMSHG_RS00530 or BMSHG_RS04440 or BMSHG_RS03850 or BMSHG_RS04475) or (BMSHG_RS19140 or BMSHG_RS04435 or BMSHG_RS01490 or BMSHG_RS13455 or BMSHG_RS23120 or BMSHG_RS04490 or BMSHG_RS03880) or BMSHG_RS13445 or (BMSHG_RS03865 or BMSHG_RS04470 or BMSHG_RS19130 or BMSHG_RS01505 or BMSHG_RS00540 or BMSHG_RS04450)

16. L-alanyl-L-leucine transport via ABC system
   L-alanyl-L-leucine [extracellular space] + ATP [cytosol] + H2O [cytosol] -> ADP [cytosol] + L-alanyl-L-leucine [cytosol] + H+ [cytosol] + phosphate [cytosol]
   Genes: (BMSHG_RS03875 or BMSHG_RS00520 or BMSHG_RS01485 or BMSHG_RS04430 or BMSHG_RS07165 or BMSHG_RS23115 or BMSHG_RS13450 or BMSHG_RS19135 or BMSHG_RS04485) or (BMSHG_RS04440 or BMSHG_RS00530 or BMSHG_RS04475 or BMSHG_RS03850) or (BMSHG_RS23120 or BMSHG_RS01490 or BMSHG_RS13455 or BMSHG_RS04435 or BMSHG_RS19140 or BMSHG_RS03880 or BMSHG_RS04490) or BMSHG_RS13445 or (BMSHG_RS01505 or BMSHG_RS00540 or BMSHG_RS04450 or BMSHG_RS03865 or BMSHG_RS04470 or BMSHG_RS19130)

17. L-alanyl-L-threonine transport via ABC system
   L-alanyl-L-threonine [extracellular space] + ATP [cytosol] + H2O [cytosol] -> ADP [cytosol] + L-alanyl-L-threonine [cytosol] + H+ [cytosol] + phosphate [cytosol]
   Genes: (BMSHG_RS00520 or BMSHG_RS03875 or BMSHG_RS01485 or BMSHG_RS04430 or BMSHG_RS07165 or BMSHG_RS19135 or BMSHG_RS13450 or BMSHG_RS23115 or BMSHG_RS04485) or (BMSHG_RS03850 or BMSHG_RS04475 or BMSHG_RS00530 or BMSHG_RS04440) or (BMSHG_RS04435 or BMSHG_RS19140 or BMSHG_RS23120 or BMSHG_RS01490 or BMSHG_RS13455 or BMSHG_RS04490 or BMSHG_RS03880) or BMSHG_RS13445 or (BMSHG_RS00540 or BMSHG_RS04450 or BMSHG_RS01505 or BMSHG_RS19130 or BMSHG_RS04470 or BMSHG_RS03865)

18. Alanine-Sodium symporter
   L-alanine [extracellular space] + Sodium [extracellular space] <-> L-alanine [cytosol] + Sodium [cytosol]
   Genes: BMSHG_RS22690 or BMSHG_RS17365

19. arbutin transport via PEP:Pyr PTS
   Arbutin [extracellular space] + Phosphoenolpyruvate [cytosol] -> Arbutin 6-phosphate [cytosol] + Pyruvate [cytosol]
   Genes: BMSHG_RS03245 and BMSHG_RS20345 and BMSHG_RS20345 and unknown gene and BMSHG_RS20345

20. L-arabinose transport via ABC system, EC 3.6.3.17
   L-arabinose [extracellular space] + ATP [cytosol] + H2O [cytosol] -> ADP [cytosol] + L-arabinose [cytosol] + H+ [cytosol] + phosphate [cytosol]
   Genes: (BMSHG_RS17065 or BMSHG_RS09055 or BMSHG_RS23815) or BMSHG_RS03700 or BMSHG_RS03695

21. arsenobetaine transport in via ABC system
   Arsenobetaine [extracellular space] + ATP [cytosol] + H2O [cytosol] -> ADP [cytosol] + Arsenobetaine [cytosol] + H+ [cytosol] + phosphate [cytosol]
   Genes: BMSHG_RS13845 and BMSHG_RS13850 and BMSHG_RS23975

22. arsenobetaine transport in via proton symport
   Arsenobetaine [extracellular space] + H+ [extracellular space] <-> Arsenobetaine [cytosol] + H+ [cytosol]
   Genes: BMSHG_RS08845 or BMSHG_RS18965

23. L-asparagine reversible transport via proton symport
   L-asparagine [extracellular space] + H+ [extracellular space] <-> L-asparagine [cytosol] + H+ [cytosol]

24. arsenite transport via diffusion
   arsenite [extracellular space] <-> arsenite [cytosol]
   Genes: BMSHG_RS22920 or BMSHG_RS22730 or BMSHG_RS21905

25. Arsenate transport via permease
   arsenate [extracellular space] <-> arsenate [cytosol]
   Genes: BMSHG_RS22920 or BMSHG_RS21905 or BMSHG_RS22730

26. L-aspartate transport via ABC system, EC 3.6.3.21
   L-aspartate [extracellular space] + ATP [cytosol] + H2O [cytosol] -> ADP [cytosol] + L-aspartate [cytosol] + H+ [cytosol] + phosphate [cytosol]
   Genes: BMSHG_RS14520 and BMSHG_RS14510 and unknown gene and BMSHG_RS14515

27. Biotin transport via ABC system
   ATP [cytosol] + Biotin [extracellular space] + H2O [cytosol] -> ADP [cytosol] + Biotin [cytosol] + H+ [cytosol] + phosphate [cytosol]
   Genes: BMSHG_RS16950

28. Benzamide transport via proton symport
   Benzamide [extracellular space] + H+ [extracellular space] <-> Benzamide [cytosol] + H+ [cytosol]

29. beta-glucuronidase reaction product export Benzoate
   benzoate [cytosol] -> benzoate [extracellular space]

30. Calcium transport via proton antiport, irreversible
   calcium(2+) [extracellular space] + H+ [cytosol] -> calcium(2+) [cytosol] + H+ [extracellular space]

31. Cob(1)alamin transport via ABC system, EC 3.6.3.33
   ATP [cytosol] + Cob(I)alamin [extracellular space] + H2O [cytosol] -> ADP [cytosol] + Cob(I)alamin [cytosol] + H+ [cytosol] + phosphate [cytosol]
   Genes: (BMSHG_RS21005 or BMSHG_RS03930) and (BMSHG_RS03925 or BMSHG_RS21000) and unknown gene and (BMSHG_RS21010 or BMSHG_RS03920)

32. Cob(II)alamin transport via ABC system
   ATP [cytosol] + Cob(II)alamin [extracellular space] + H2O [cytosol] -> ADP [cytosol] + Cob(II)alamin [cytosol] + H+ [cytosol] + phosphate [cytosol]
   Genes: (BMSHG_RS03930 or BMSHG_RS21005) and (BMSHG_RS03925 or BMSHG_RS21000) and (BMSHG_RS03920 or BMSHG_RS21010)

33. cadmium transport out via ABC system, EC 3.6.3.3, 3.6.3.46
   ATP [cytosol] + Cadmium [cytosol] + H2O [cytosol] -> ADP [cytosol] + Cadmium [extracellular space] + H+ [cytosol] + phosphate [cytosol]
   Genes: BMSHG_RS06465 or BMSHG_RS06500 or BMSHG_RS21845 or BMSHG_RS21770 or BMSHG_RS07195 or BMSHG_RS14945 or BMSHG_RS19885 or BMSHG_RS20320 or BMSHG_RS21870

34. cadmium transport out via antiport, reversible
   Cadmium [cytosol] + H+ [extracellular space] + potassium [extracellular space] <-> Cadmium [extracellular space] + H+ [cytosol] + potassium [cytosol]
   Genes: BMSHG_RS15740

35. potassium transport via uniport reversible (facilitated diffusion)
   potassium [extracellular space] <-> potassium [cytosol]

36. potassium proton antiporter irreversible
   H+ [extracellular space] + potassium [cytosol] -> H+ [cytosol] + potassium [extracellular space]
   Genes: (BMSHG_RS03420 or BMSHG_RS07065) or (BMSHG_RS03050 or BMSHG_RS17340)

37. Zinc transport out via antiport
   H+ [extracellular space] + potassium [extracellular space] + Zinc [cytosol] <-> H+ [cytosol] + potassium [cytosol] + Zinc [extracellular space]
   Genes: BMSHG_RS15740

38. zinc transport via ABC system, EC 3.6.3.5
   ATP [cytosol] + H2O [cytosol] + Zinc [extracellular space] -> ADP [cytosol] + H+ [cytosol] + phosphate [cytosol] + Zinc [cytosol]
   Genes: (BMSHG_RS05930 or BMSHG_RS11140) and (BMSHG_RS05935 or BMSHG_RS13230) and (BMSHG_RS05925 or BMSHG_RS11135)

39. cellobiose transport via PEPPyr PTS
   cellobiose [extracellular space] + Phosphoenolpyruvate [cytosol] -> 6-Phospho-beta-D-glucosyl-(1,4)-D-glucose [cytosol] + Pyruvate [cytosol]
   Genes: ((BMSHG_RS24120 or BMSHG_RS19475) and (BMSHG_RS19500 or BMSHG_RS24125)) or (BMSHG_RS19480 or BMSHG_RS24130)

40. L-cysteinylglycine transport via ABC system
   ATP [cytosol] + L-cysteinylglycine [extracellular space] + H2O [cytosol] -> ADP [cytosol] + L-cysteinylglycine [cytosol] + H+ [cytosol] + phosphate [cytosol]
   Genes: (BMSHG_RS01485 or BMSHG_RS00520 or BMSHG_RS03875 or BMSHG_RS07165 or BMSHG_RS04430 or BMSHG_RS13450 or BMSHG_RS19135 or BMSHG_RS23115 or BMSHG_RS04485) or (BMSHG_RS04440 or BMSHG_RS00530 or BMSHG_RS04475 or BMSHG_RS03850) or (BMSHG_RS19140 or BMSHG_RS04435 or BMSHG_RS13455 or BMSHG_RS01490 or BMSHG_RS23120 or BMSHG_RS04490 or BMSHG_RS03880) or BMSHG_RS13445 or (BMSHG_RS19130 or BMSHG_RS03865 or BMSHG_RS04470 or BMSHG_RS04450 or BMSHG_RS00540 or BMSHG_RS01505)

41. CO2 Transporter via Diffusion
   CO2 [extracellular space] <-> CO2 [cytosol]

42. cobalt transport in/out via permease (no H+)
   Co2+ [cytosol] <-> Co2+ [extracellular space]

43. Crotono-betaine ABC transport
   ATP [cytosol] + crotonobetaine [extracellular space] + H2O [cytosol] -> ADP [cytosol] + crotonobetaine [cytosol] + H+ [cytosol] + phosphate [cytosol]
   Genes: BMSHG_RS13850 and BMSHG_RS13845 and BMSHG_RS23975

44. Deoxyribose transport via ABC system
   ATP [cytosol] + 2-deoxy-D-ribose [extracellular space] + H2O [cytosol] -> ADP [cytosol] + 2-deoxy-D-ribose [cytosol] + H+ [cytosol] + phosphate [cytosol]
   Genes: unknown genes and BMSHG_RS00250 and BMSHG_RS00245

45. ethanol reversible transport via proton symport
   Ethanol [extracellular space] + H+ [extracellular space] <-> Ethanol [cytosol] + H+ [cytosol]

46. iron (II) transport via ABC system
   ATP [cytosol] + Fe2+ [extracellular space] + H2O [cytosol] -> ADP [cytosol] + Fe2+ [cytosol] + H+ [cytosol] + phosphate [cytosol]
   Genes: BMSHG_RS05275

47. iron (III) transport via ABC system, EC 3.6.3.30
   ATP [cytosol] + Fe3+ [extracellular space] + H2O [cytosol] -> ADP [cytosol] + Fe3+ [cytosol] + H+ [cytosol] + phosphate [cytosol]

48. Ferrichrome transport via ABC module
   ATP [cytosol] + Ferrichrome [extracellular space] + H2O [cytosol] -> ADP [cytosol] + Ferrichrome [cytosol] + H+ [cytosol] + phosphate [cytosol]
   Genes: (BMSHG_RS19855 and (BMSHG_RS19865 or BMSHG_RS19870) and unknown gene) or (BMSHG_RS21190 and unknown genes

49. formate transport in via proton symport
   Formate [extracellular space] + H+ [extracellular space] <-> Formate [cytosol] + H+ [cytosol]
   Genes: BMSHG_RS00745 or BMSHG_RS15215

50. D-fructose transport via PEP:Pyr PTS
   D-Fructose [extracellular space] + Phosphoenolpyruvate [cytosol] -> D-Fructose 1-phosphate [cytosol] + Pyruvate [cytosol]
   Genes: BMSHG_RS17675 and BMSHG_RS03245 and unknown gene and BMSHG_RS17675 and BMSHG_RS17675

51. fumarate reversible transport via symport
   Fumarate [extracellular space] + H+ [extracellular space] <-> Fumarate [cytosol] + H+ [cytosol]
   Genes: BMSHG_RS07915 or BMSHG_RS03160 or BMSHG_RS23950 or BMSHG_RS12450 or BMSHG_RS05755

52. Galactitol transport via PEP:Pyr PTS
   galactitol [extracellular space] + Phosphoenolpyruvate [cytosol] -> Galactitol 1-phosphate [cytosol] + Pyruvate [cytosol]
   Genes: unknown genes and BMSHG_RS03245 and unknown gene

53. D-galactose transport via ABC system, EC 3.6.3.17
   ATP [cytosol] + D-Galactose [extracellular space] + H2O [cytosol] -> ADP [cytosol] + D-Galactose [cytosol] + H+ [cytosol] + phosphate [cytosol]
   Genes: unknown gene and BMSHG_RS03705 and unknown gene

54. D-glucosamine transport via PEP:Pyr PTS
   D-Glucosamine [extracellular space] + Phosphoenolpyruvate [cytosol] -> D-Glucosamine 6-phosphate [cytosol] + Pyruvate [cytosol]
   Genes: unknown gene and BMSHG_RS03245

55. gbbtn[c] ABC transport
   ATP [cytosol] + gamma-butyrobetaine [extracellular space] + H2O [cytosol] -> ADP [cytosol] + gamma-butyrobetaine [cytosol] + H+ [cytosol] + phosphate [cytosol]
   Genes: BMSHG_RS13845 and BMSHG_RS13850 and BMSHG_RS23975

56. Glycoaldehydye reversible transport
   glycolaldehyde [extracellular space] <-> glycolaldehyde [cytosol]

57. D-glucose transport via ABC system, EC 3.6.3.17
   ATP [cytosol] + D-glucose [extracellular space] + H2O [cytosol] -> ADP [cytosol] + D-glucose [cytosol] + H+ [cytosol] + phosphate [cytosol]
   Genes: BMSHG_RS17065 or BMSHG_RS23815 or BMSHG_RS09055

58. D-glucose transport via PEP:Pyr PTS
   D-glucose [extracellular space] + Phosphoenolpyruvate [cytosol] -> D-Glucose 6-phosphate [cytosol] + Pyruvate [cytosol]
   Genes: (BMSHG_RS23760 and BMSHG_RS23760 and (BMSHG_RS24050 or BMSHG_RS09115 or BMSHG_RS23760)) or (unknown gene and (BMSHG_RS24050 or BMSHG_RS09115 or BMSHG_RS23760) and BMSHG_RS03245 and BMSHG_RS23760 and BMSHG_RS23760) or ((BMSHG_RS06115 or BMSHG_RS09135 or BMSHG_RS24060) and (BMSHG_RS06115 or BMSHG_RS09135 or BMSHG_RS24060))

59. L-glutamine transport via ABC system, EC 3.6.3.21
   ATP [cytosol] + L-glutamine [extracellular space] + H2O [cytosol] -> ADP [cytosol] + L-glutamine [cytosol] + H+ [cytosol] + phosphate [cytosol]
   Genes: BMSHG_RS12080 and BMSHG_RS15220 and BMSHG_RS15220

60. L-glutamate transport via ABC system, EC 3.6.3.21
   ATP [cytosol] + L-glutamate [extracellular space] + H2O [cytosol] -> ADP [cytosol] + L-glutamate [cytosol] + H+ [cytosol] + phosphate [cytosol]
   Genes: unknown gene and BMSHG_RS14515 and BMSHG_RS14520 and BMSHG_RS14510

61. L-glutamate transport via proton symport, reversible
   L-glutamate [extracellular space] + H+ [extracellular space] <-> L-glutamate [cytosol] + H+ [cytosol]
   Genes: BMSHG_RS20925

62. Glycyl-L-asparagine transport via ABC system
   ATP [cytosol] + Glycyl-L-asparagine [extracellular space] + H2O [cytosol] -> ADP [cytosol] + Glycyl-L-asparagine [cytosol] + H+ [cytosol] + phosphate [cytosol]
   Genes: (BMSHG_RS19135 or BMSHG_RS13450 or BMSHG_RS23115 or BMSHG_RS04485 or BMSHG_RS00520 or BMSHG_RS03875 or BMSHG_RS01485 or BMSHG_RS04430 or BMSHG_RS07165) or (BMSHG_RS04440 or BMSHG_RS00530 or BMSHG_RS03850 or BMSHG_RS04475) or (BMSHG_RS03880 or BMSHG_RS04490 or BMSHG_RS13455 or BMSHG_RS01490 or BMSHG_RS23120 or BMSHG_RS19140 or BMSHG_RS04435) or BMSHG_RS13445 or (BMSHG_RS19130 or BMSHG_RS03865 or BMSHG_RS04470 or BMSHG_RS04450 or BMSHG_RS00540 or BMSHG_RS01505)

63. Glycyl-L-aspartate transport via ABC system
   ATP [cytosol] + Glycyl-L-aspartate [extracellular space] + H2O [cytosol] -> ADP [cytosol] + Glycyl-L-aspartate [cytosol] + H+ [cytosol] + phosphate [cytosol]
   Genes: (BMSHG_RS23115 or BMSHG_RS13450 or BMSHG_RS19135 or BMSHG_RS04485 or BMSHG_RS03875 or BMSHG_RS00520 or BMSHG_RS01485 or BMSHG_RS04430 or BMSHG_RS07165) or (BMSHG_RS00530 or BMSHG_RS04440 or BMSHG_RS03850 or BMSHG_RS04475) or (BMSHG_RS03880 or BMSHG_RS04490 or BMSHG_RS23120 or BMSHG_RS01490 or BMSHG_RS13455 or BMSHG_RS04435 or BMSHG_RS19140) or BMSHG_RS13445 or (BMSHG_RS01505 or BMSHG_RS00540 or BMSHG_RS04450 or BMSHG_RS04470 or BMSHG_RS03865 or BMSHG_RS19130)

64. Glycine betaine transport via ABC system
   ATP [cytosol] + glycine betaine [extracellular space] + H2O [cytosol] -> ADP [cytosol] + glycine betaine [cytosol] + H+ [cytosol] + phosphate [cytosol]
   Genes: (BMSHG_RS23975 and BMSHG_RS13845 and BMSHG_RS13850) or (BMSHG_RS14615 or BMSHG_RS09270) or (BMSHG_RS14610 or BMSHG_RS09275) or BMSHG_RS13850

65. Glycine betaine transport via proton symport, reversible
   glycine betaine [extracellular space] + H+ [extracellular space] <-> glycine betaine [cytosol] + H+ [cytosol]
   Genes: BMSHG_RS08845 or BMSHG_RS18965

66. sn-Glycerol 3-phosphate transport via ABC system, EC 3.6.3.20
   ATP [cytosol] + Glycerol 3-phosphate [extracellular space] + H2O [cytosol] -> ADP [cytosol] + Glycerol 3-phosphate [cytosol] + H+ [cytosol] + phosphate [cytosol]
   Genes: BMSHG_RS17050 or BMSHG_RS09070

67. Gly-Cys ABC transporter
   ATP [cytosol] + Gly-Cys [extracellular space] + H2O [cytosol] -> ADP [cytosol] + Gly-Cys [cytosol] + H+ [cytosol] + phosphate [cytosol]
   Genes: (BMSHG_RS13450 or BMSHG_RS19135 or BMSHG_RS23115 or BMSHG_RS04485 or BMSHG_RS01485 or BMSHG_RS03875 or BMSHG_RS00520 or BMSHG_RS07165 or BMSHG_RS04430) or (BMSHG_RS03850 or BMSHG_RS04475 or BMSHG_RS04440 or BMSHG_RS00530) or (BMSHG_RS04490 or BMSHG_RS03880 or BMSHG_RS04435 or BMSHG_RS19140 or BMSHG_RS23120 or BMSHG_RS01490 or BMSHG_RS13455) or BMSHG_RS13445 or (BMSHG_RS00540 or BMSHG_RS04450 or BMSHG_RS01505 or BMSHG_RS19130 or BMSHG_RS04470 or BMSHG_RS03865)

Subsystem: Transport, extracellular